Organism: Brassica rapa ssp. Pekinensis
Source: ChinesecabbageCyc enzyme list, placed on PMN pathways by enzyme name (computationally predicted pathway/genome database)

Reactions in order:
1. UDP-α-D-glucose => H2O + UDP-4-dehydro-6-deoxy-α-D-glucose (EC 4.2.1.76)
2. UDP-4-dehydro-6-deoxy-α-D-glucose <=> UDP-4-dehydro-β-L-rhamnose (EC 5.1.3)
3. UDP-4-dehydro-β-L-rhamnose + NADPH + H+ => UDP-β-L-rhamnose + NADP+ (EC 1.1.1)
4. UDP-α-D-glucose + H2O + 2 NAD+ => UDP-α-D-glucuronate + 2 NADH + 3 H+ (EC 1.1.1.22)
   enzyme: UDP-glucose 6-dehydrogenase, encoded by BRAA03G006920.3.5C, BRAA09G040090.3.5C, BRAA04G012370.3.5C, BRAA10G024080.3.5C, BRAA06G037690.3.5C, BRAA07G020520.3.5C, BRAA02G006060.3.5C
5. UDP-α-D-glucuronate + H+ => UDP-α-D-xylose + CO2 (EC 4.1.1.35)
   enzyme: UDP-xylose synthase, encoded by BRAA03G011410.3.5C, BRAA03G024740.3.5C, BRAA03G056920.3.5C, BRAA03G056940.3.5C, BRAA04G000750.3.5C, BRAA04G006550.3.5C, BRAA04G021130.3.5C, BRAA04G021740.3.5C, BRAA09G046430.3.5C, BRAA09G053910.3.5C, BRAA04G033730.3.5C, BRAA09G064760.3.5C, BRAA06G005490.3.5C, BRAA06G006320.3.5C, BRAA07G019760.3.5C, BRAA07G026120.3.5C, BRAA02G011320.3.5C, BRAA08G033890.3.5C
6. H+ + UDP-α-D-glucuronate => UDP-D-apiose + CO2 (EC 4.1.1)
7. UDP-α-D-glucuronate => UDP-α-D-galacturonate (EC 5.1.3.6)
   enzyme: UDP-glucuronate 4-epimerase, encoded by BRAA03G023830.3.5C, BRAA03G041380.3.5C, BRAA09G027380.3.5C, BRAA03G056810.3.5C, BRAA01G007330.3.5C, BRAA01G012190.3.5C, BRAA07G009460.3.5C, BRAA01G031070.3.5C, BRAA02G022350.3.5C, BRAA02G022460.3.5C, BRAA02G029060.3.5C, BRAA09G000810.3.5C
8. UDP-α-D-xylose <=> UDP-β-L-arabinopyranose (EC 5.1.3.5)
   enzyme: UDP-xylose 4-epimerase, encoded by BRAA09G013460.3.5C, BRAA09G014830.3.5C, BRAA09G021450.3.5C, BRAA03G052430.3.5C, BRAA09G028670.3.5C, BRAA03G063650.3.5C, BRAA09G035890.3.5C, BRAA04G005960.3.5C, BRAA05G010170.3.5C, BRAA06G009070.3.5C, BRAA01G011530.3.5C, BRAA01G014700.3.5C, BRAA06G044460.3.5C, BRAA08G003330.3.5C, BRAA08G014540.3.5C, BRAA02G032460.3.5C, BRAA08G031360.3.5C

Genes (54): BRAA03G006920.3.5C, BRAA09G040090.3.5C, BRAA04G012370.3.5C, BRAA10G024080.3.5C, BRAA06G037690.3.5C, BRAA07G020520.3.5C, BRAA02G006060.3.5C, BRAA03G011410.3.5C, BRAA03G024740.3.5C, BRAA03G056920.3.5C, BRAA03G056940.3.5C, BRAA04G000750.3.5C, BRAA04G006550.3.5C, BRAA04G021130.3.5C, BRAA04G021740.3.5C, BRAA09G046430.3.5C, BRAA09G053910.3.5C, BRAA04G033730.3.5C, BRAA09G064760.3.5C, BRAA06G005490.3.5C, BRAA06G006320.3.5C, BRAA07G019760.3.5C, BRAA07G026120.3.5C, BRAA02G011320.3.5C, BRAA08G033890.3.5C, BRAA03G023830.3.5C, BRAA03G041380.3.5C, BRAA09G027380.3.5C, BRAA03G056810.3.5C, BRAA01G007330.3.5C, BRAA01G012190.3.5C, BRAA07G009460.3.5C, BRAA01G031070.3.5C, BRAA02G022350.3.5C, BRAA02G022460.3.5C, BRAA02G029060.3.5C, BRAA09G000810.3.5C, BRAA09G013460.3.5C, BRAA09G014830.3.5C, BRAA09G021450.3.5C, BRAA03G052430.3.5C, BRAA09G028670.3.5C, BRAA03G063650.3.5C, BRAA09G035890.3.5C, BRAA04G005960.3.5C, BRAA05G010170.3.5C, BRAA06G009070.3.5C, BRAA01G011530.3.5C, BRAA01G014700.3.5C, BRAA06G044460.3.5C, BRAA08G003330.3.5C, BRAA08G014540.3.5C, BRAA02G032460.3.5C, BRAA08G031360.3.5C

This is the pathway UDP-sugars interconversion

Identifier: PWY-5114
Pathway class: Metabolite Interconversion; UDP-sugar Biosynthesis
Sub-pathways: UDP-α-D-galacturonate biosynthesis I (from UDP-D-glucuronate); UDP-α-D-xylose biosynthesis; UDP-β-L-arabinose biosynthesis I (from UDP-α-D-xylose)
Linked pathways: UDP-α-D-galacturonate -> UDP-α-D-galacturonate biosynthesis II (from D-galacturonate); UDP-β-L-arabinopyranose -> UDP-β-L-arabinose biosynthesis II (from β-L-arabinose)
Evidence in the reference record: computational

Summary (from the reference record of this pathway):
This super-pathway shows the interconnectivity of UDP-sugars in plants. For additional details on the various sugars, see the individual subpathways.
